Gng5
Organism: Rattus norvegicus (translated from human by orthology)
Evidence: text mining, prediction, high-throughput screens or automatic expansion of pathway diagrams; not curated as such by hand
Identifier: P63219
Protein name: Guanine nucleotide-binding protein G(I)/G(S)/G(O) subunit gamma-5

Text-mined or predicted regulation:
Transcription factors without a cited paper, each regulates transcription of Gng5: Arid2, F7EYG9 [ReMap, DoRothEA confidence D]; E2f4, Foxa1, Hnf4a, Prdm14 [PAZAR, DoRothEA confidence D]